Organism: Triticum aestivum
Source: MapMan bin assignment (PLAZA 5.0)

Genes assigned to this bin (3):
- LOC123069673 (protein DELETION OF SUV3 SUPPRESSOR 1(I))
- LOC123078156 (protein DELETION OF SUV3 SUPPRESSOR 1(I))
- LOC123061084 (protein DELETION OF SUV3 SUPPRESSOR 1(I))

MapMan bin: RNA processing > messenger ribonucleoparticle (mRNP) export > TREX-2 mRNP trafficking complex > component DSS1/Sem1
Identifier: 16.10.2.4
Parent bin: RNA processing > messenger ribonucleoparticle (mRNP) export > TREX-2 mRNP trafficking complex
